Cell cycle organisation > mitosis and meiosis > meiotic recombination > meiotic crossover > class I interference-sensitive crossover pathway > SHOC1-PTD heterodimer
Brachypodium distachyon, MapMan bin assignment (PLAZA 5.0)

Identifier: 13.3.5.5.1.4
Parent bin: Cell cycle organisation > mitosis and meiosis > meiotic recombination > meiotic crossover > class I interference-sensitive crossover pathway
Child terms with annotated genes: Cell cycle organisation > mitosis and meiosis > meiotic recombination > meiotic crossover > class I interference-sensitive crossover pathway > SHOC1-PTD heterodimer > component PTD (1); Cell cycle organisation > mitosis and meiosis > meiotic recombination > meiotic crossover > class I interference-sensitive crossover pathway > SHOC1-PTD heterodimer > endonuclease component SHOC1/ZIP2 (1)

Cell cycle organisation > mitosis and meiosis > meiotic recombination > meiotic crossover > class I interference-sensitive crossover pathway > SHOC1-PTD heterodimer > component PTD (1):
LOC100841911

Cell cycle organisation > mitosis and meiosis > meiotic recombination > meiotic crossover > class I interference-sensitive crossover pathway > SHOC1-PTD heterodimer > endonuclease component SHOC1/ZIP2 (1):
LOC100830939
